Other glycan degradation - Lentibacillus sp. CBA3610
KEGG pathway lex00511
Organism: Lentibacillus sp. CBA3610 (Prokaryotes > Bacteria > Bacilli > Lentibacillus)
Projected from a reference pathway through KEGG orthologs, so not all of it need apply to this organism.
Only part of this genome's gene assignments is listed here.
Class: Metabolism > Glycan biosynthesis and metabolism

Genes:
* Len3610_12875: DUF4981 domain-containing protein [K01190; EC 3.2.1.23]
